Pathway: Homologous recombination - Humibacter ginsenosidimutans
KEGG pathway huw03440
Organism: Humibacter ginsenosidimutans (Prokaryotes > Bacteria > Actinomycetota > Humibacter)
The steps and any description are KEGG's general ones. This genome's genes are matched to them by orthology.
Only part of this genome's gene assignments is listed here.
Class: Genetic Information Processing > Replication and repair

## Genes
- FPZ11_00575: polyribonucleotide nucleotidyltransferase [K00962; EC 2.7.7.8]
- ruvC (FPZ11_02800): crossover junction endodeoxyribonuclease RuvC [K01159; EC 3.1.21.10]
- dnaB (FPZ11_12775): replicative DNA helicase [K02314; EC 5.6.2.3]
- FPZ11_03335: DNA primase [K02316; EC 2.7.7.101]
- polA (FPZ11_02450): DNA polymerase I [K02335; EC 2.7.7.7]
- dnaE (FPZ11_01745): DNA polymerase III subunit alpha [K02337; EC 2.7.7.7]
- FPZ11_12900: DNA polymerase III subunit beta [K02338; EC 2.7.7.7]
- holA (FPZ11_03500): DNA polymerase III subunit delta [K02340; EC 2.7.7.7]
- FPZ11_17805: DNA polymerase III subunit delta' [K02341; EC 2.7.7.7]
- FPZ11_02110: 3'-5' exonuclease [K02342; EC 2.7.7.7]
- FPZ11_06165: DNA polymerase III subunit epsilon [K02342; EC 2.7.7.7]
- ruvA (FPZ11_02795): holliday junction DNA helicase RuvA [K03550]
- ruvB (FPZ11_02790): Holliday junction branch migration DNA helicase RuvB [K03551; EC 5.6.2.4]
- recA (FPZ11_00680): recombination protein RecA [K03553]
- recO (FPZ11_03370): DNA repair protein RecO (recombination protein O) [K03584]
- recF (FPZ11_12910): DNA replication and repair protein RecF [K03629]
- recN (FPZ11_00915): DNA repair protein RecN (Recombination protein N) [K03631]
- FPZ11_04365: ATP-dependent DNA helicase RecG [K03655; EC 5.6.2.4]
- FPZ11_05875: ATP-dependent helicase [K03657; EC 5.6.2.4]
- FPZ11_05890: ATP-dependent helicase [K03657; EC 5.6.2.4]
- FPZ11_09045: AAA family ATPase [K03657; EC 5.6.2.4]
- FPZ11_02595: primosomal protein N' [K04066; EC 5.6.2.4]
- recR (FPZ11_17285): recombination protein RecR [K06187]
